Purine metabolism - Aeromicrobium senzhongii
KEGG pathway asez00230
Organism: Aeromicrobium senzhongii (Prokaryotes > Bacteria > Actinomycetota > Aeromicrobium)
Derived from the reference map by orthology, which does not show that the pathway is active here.
Class: Metabolism > Nucleotide metabolism

De novo purine biosynthesis, PRPP + glutamine => IMP (module M00048, complete in this genome)
(1) 5-Phospho-alpha-D-ribose 1-diphosphate + L-Glutamine => 5-Phosphoribosylamine. 5-Phosphoribosylamine + Diphosphate + L-Glutamate <=> L-Glutamine + 5-Phospho-alpha-D-ribose 1-diphosphate + H2O (R01072, EC 2.4.2.14). Catalysed by amidophosphoribosyltransferase: H9L21_13440.
(2) 5-Phosphoribosylamine => 5'-Phosphoribosylglycinamide. ATP + 5-Phosphoribosylamine + Glycine <=> ADP + Orthophosphate + 5'-Phosphoribosylglycinamide (R04144, EC 6.3.4.13). Catalysed by phosphoribosylamine---glycine ligase: purD (H9L21_01175).
(3) 5'-Phosphoribosylglycinamide => 5'-Phosphoribosyl-N-formylglycinamide. 10-Formyltetrahydrofolate + 5'-Phosphoribosylglycinamide <=> Tetrahydrofolate + 5'-Phosphoribosyl-N-formylglycinamide (R04325, EC 2.1.2.2). Catalysed by phosphoribosylglycinamide formyltransferase 1: H9L21_12910.
(4) 5'-Phosphoribosyl-N-formylglycinamide => 2-(Formamido)-N1-(5'-phosphoribosyl)acetamidine. ATP + 5'-Phosphoribosyl-N-formylglycinamide + L-Glutamine + H2O <=> ADP + Orthophosphate + 2-(Formamido)-N1-(5'-phosphoribosyl)acetamidine + L-Glutamate (R04463, EC 6.3.5.3). Catalysed by phosphoribosylformylglycinamidine synthase: purL (H9L21_01285).
(5) 2-(Formamido)-N1-(5'-phosphoribosyl)acetamidine => Aminoimidazole ribotide. ATP + 2-(Formamido)-N1-(5'-phosphoribosyl)acetamidine <=> ADP + Orthophosphate + Aminoimidazole ribotide (R04208, EC 6.3.3.1). Catalysed by phosphoribosylformylglycinamidine cyclo-ligase: H9L21_13435.
(6) Aminoimidazole ribotide => 5-Carboxyamino-1-(5-phospho-D-ribosyl)imidazole. ATP + Aminoimidazole ribotide + HCO3- <=> ADP + Orthophosphate + 5-Carboxyamino-1-(5-phospho-D-ribosyl)imidazole (R07404, EC 6.3.4.18). Catalysed by 5-(carboxyamino)imidazole ribonucleotide synthase: H9L21_12505.
(7) 5-Carboxyamino-1-(5-phospho-D-ribosyl)imidazole <=> 1-(5-Phospho-D-ribosyl)-5-amino-4-imidazolecarboxylate (R07405, EC 5.4.99.18). Catalysed by 5-(carboxyamino)imidazole ribonucleotide mutase: purE (H9L21_12500).
(8) 1-(5-Phospho-D-ribosyl)-5-amino-4-imidazolecarboxylate <=> 1-(5'-Phosphoribosyl)-5-amino-4-(N-succinocarboxamide)-imidazole. ATP + 1-(5-Phospho-D-ribosyl)-5-amino-4-imidazolecarboxylate + L-Aspartate <=> ADP + Orthophosphate + 1-(5'-Phosphoribosyl)-5-amino-4-(N-succinocarboxamide)-imidazole (R04591, EC 6.3.2.6). Catalysed by phosphoribosylaminoimidazole-succinocarboxamide synthase: H9L21_01225.
(9) 1-(5'-Phosphoribosyl)-5-amino-4-(N-succinocarboxamide)-imidazole <=> 1-(5'-Phosphoribosyl)-5-amino-4-imidazolecarboxamide. 1-(5'-Phosphoribosyl)-5-amino-4-(N-succinocarboxamide)-imidazole <=> Fumarate + 1-(5'-Phosphoribosyl)-5-amino-4-imidazolecarboxamide (R04559, EC 4.3.2.2). Catalysed by adenylosuccinate lyase: H9L21_01185.
(10) 1-(5'-Phosphoribosyl)-5-amino-4-imidazolecarboxamide => 1-(5'-Phosphoribosyl)-5-formamido-4-imidazolecarboxamide. 10-Formyltetrahydrofolate + 1-(5'-Phosphoribosyl)-5-amino-4-imidazolecarboxamide <=> Tetrahydrofolate + 1-(5'-Phosphoribosyl)-5-formamido-4-imidazolecarboxamide (R04560, EC 2.1.2.3). Catalysed by phosphoribosylaminoimidazolecarboxamide formyltransferase / IMP cyclohydrolase: purH (H9L21_12915).
(11) 1-(5'-Phosphoribosyl)-5-formamido-4-imidazolecarboxamide <=> IMP. IMP + H2O <=> 1-(5'-Phosphoribosyl)-5-formamido-4-imidazolecarboxamide (R01127, EC 3.5.4.10). Catalysed by phosphoribosylaminoimidazolecarboxamide formyltransferase / IMP cyclohydrolase: purH.

Guanine ribonucleotide biosynthesis, IMP => GDP,GTP (module M00050, complete in this genome)
(1) IMP => Xanthosine 5'-phosphate. IMP + NAD+ + H2O <=> Xanthosine 5'-phosphate + NADH + H+ (R01130, EC 1.1.1.205). Catalysed by IMP dehydrogenase: guaB (H9L21_03070), H9L21_03075.
(2) Xanthosine 5'-phosphate => GMP. ATP + Xanthosine 5'-phosphate + Ammonia <=> AMP + Diphosphate + GMP (R01230, EC 6.3.5.2). Catalysed by GMP synthase (glutamine-hydrolysing): guaA (H9L21_12945). Alternatively: ATP + Xanthosine 5'-phosphate + L-Glutamine + H2O <=> AMP + Diphosphate + GMP + L-Glutamate (R01231, EC 6.3.5.2). Catalysed by GMP synthase (glutamine-hydrolysing): guaA.
(3) GMP <=> GDP. ATP + GMP <=> ADP + GDP (R00332, EC 2.7.4.8). Catalysed by guanylate kinase: gmk (H9L21_07090).
(4) GDP <=> GTP. ATP + GDP <=> ADP + GTP (R00330, EC 2.7.4.6). Catalysed by nucleoside-diphosphate kinase: ndk (H9L21_03730).

Adenine ribonucleotide biosynthesis, IMP => ADP,ATP (module M00049, complete in this genome)
(1) IMP => N6-(1,2-Dicarboxyethyl)-AMP. GTP + IMP + L-Aspartate <=> GDP + Orthophosphate + N6-(1,2-Dicarboxyethyl)-AMP (R01135, EC 6.3.4.4). Catalysed by adenylosuccinate synthase: H9L21_01140.
(2) N6-(1,2-Dicarboxyethyl)-AMP => AMP. N6-(1,2-Dicarboxyethyl)-AMP <=> Fumarate + AMP (R01083, EC 4.3.2.2). Catalysed by adenylosuccinate lyase: H9L21_01185.
(3) AMP <=> ADP. ATP + AMP <=> 2 ADP (R00127, EC 2.7.4.3). Catalysed by adenylate kinase: H9L21_02450.
(4) ADP <=> ATP. ATP + NDP <=> ADP + Nucleoside triphosphate (R00331, EC 2.7.4.6). Catalysed by nucleoside-diphosphate kinase: ndk.

Deoxyribonucleotide biosynthesis, ADP/GDP/CDP/UDP => dATP/dGTP/dCTP/dUTP (module M00053, partly present)
(1) ADP => dADP. dADP + Thioredoxin disulfide + H2O <=> Thioredoxin + ADP (R02017, EC 1.17.4.1). Catalysed by ribonucleoside-diphosphate reductase alpha chain: H9L21_06305.
(2) dADP <=> dATP. ATP + dADP <=> ADP + dATP (R01137, EC 2.7.4.6). Catalysed by nucleoside-diphosphate kinase: ndk.
(3) New starting compound: GDP => dGDP. dGDP + Thioredoxin disulfide + H2O <=> GDP + Thioredoxin (R02019, EC 1.17.4.1). Catalysed by ribonucleoside-diphosphate reductase alpha chain: H9L21_06305.
(4) dGDP <=> dGTP. ATP + dGDP <=> ADP + dGTP (R01857, EC 2.7.4.6). Catalysed by nucleoside-diphosphate kinase: ndk.
(5) New starting compound: CDP => dCDP. dCDP + Thioredoxin disulfide + H2O <=> Thioredoxin + CDP (R02024, EC 1.17.4.1). Catalysed by ribonucleoside-diphosphate reductase alpha chain: H9L21_06305.
(6) dCDP => dCTP. ATP + dCDP <=> ADP + dCTP (R02326, EC 2.7.4.6). Catalysed by nucleoside-diphosphate kinase: ndk.
(7) New starting compound: UDP => dUDP. dUDP + Thioredoxin disulfide + H2O <=> Thioredoxin + UDP (R02018, EC 1.17.4.1). Catalysed by ribonucleoside-diphosphate reductase alpha chain: H9L21_06305.
(8) dUDP => dUTP. ATP + dUDP <=> ADP + dUTP (R02331, EC 2.7.4.6). Catalysed by nucleoside-diphosphate kinase: ndk.

Purine degradation, xanthine => urea (module M00546, partly present)
(1) Xanthine => Urate. Reaction R02103 or R02107. No gene is listed for this step.
(2) Urate => 5-Hydroxyisourate. Urate + Oxygen + H2O <=> 5-Hydroxyisourate + Hydrogen peroxide (R02106, EC 1.7.3.3). Catalysed by urate oxidase: pucL (H9L21_04730).
(3) 5-Hydroxyisourate => 5-Hydroxy-2-oxo-4-ureido-2,5-dihydro-1H-imidazole-5-carboxylate. 5-Hydroxyisourate + H2O <=> 5-Hydroxy-2-oxo-4-ureido-2,5-dihydro-1H-imidazole-5-carboxylate (R06601, EC 3.5.2.17). Catalysed by 5-hydroxyisourate hydrolase: uraH (H9L21_04725).
(4) 5-Hydroxy-2-oxo-4-ureido-2,5-dihydro-1H-imidazole-5-carboxylate => (S)-Allantoin. 5-Hydroxy-2-oxo-4-ureido-2,5-dihydro-1H-imidazole-5-carboxylate <=> (S)-Allantoin + CO2 (R06604, EC 4.1.1.97). Catalysed by 2-oxo-4-hydroxy-4-carboxy-5-ureidoimidazoline decarboxylase: uraD (H9L21_04720).
(5) (S)-Allantoin <=> Allantoate. (S)-Allantoin + H2O <=> Allantoate (R02425, EC 3.5.2.5). Catalysed by allantoinase: allB (H9L21_04735).
(6) Allantoate <=> Urea. Reaction R02422. No gene is listed for this step.

Adenine ribonucleotide degradation, AMP => Urate (module M00958, partly present)
(1) AMP => IMP. Reaction R00181. No gene is listed for this step.
(2) IMP => Inosine. IMP + H2O <=> Inosine + Orthophosphate (R01126, EC 3.1.3.5). Catalysed by 5'-nucleotidase: H9L21_13800.
(3) From the substrate of step 1: AMP => Adenosine. AMP + H2O <=> Adenosine + Orthophosphate (R00183, EC 3.1.3.5). Catalysed by 5'-nucleotidase: H9L21_13800.
(4) Adenosine => Inosine. Adenosine + H2O <=> Inosine + Ammonia (R01560, EC 3.5.4.4). Catalysed by adenosine deaminase: H9L21_12670, H9L21_02225; purine-nucleoside/S-methyl-5'-thioadenosine phosphorylase / adenosine deaminase: H9L21_06035.
(5) Inosine <=> Hypoxanthine. Inosine + Orthophosphate <=> Hypoxanthine + alpha-D-Ribose 1-phosphate (R01863, EC 2.4.2.1). Catalysed by purine-nucleoside phosphorylase: H9L21_12630; purine-nucleoside/S-methyl-5'-thioadenosine phosphorylase / adenosine deaminase: H9L21_06035.
(6) Hypoxanthine => Xanthine. Reaction R01768 or R01769. No gene is listed for this step.
(7) Xanthine => Urate. Reaction R02103 or R02107. No gene is listed for this step.

Guanine ribonucleotide degradation, GMP => Urate (module M00959, partly present)
(1) GMP => Guanosine. GMP + H2O <=> Guanosine + Orthophosphate (R01227, EC 3.1.3.5). Catalysed by 5'-nucleotidase: H9L21_13800.
(2) Guanosine <=> Guanine. Guanosine + Orthophosphate <=> Guanine + alpha-D-Ribose 1-phosphate (R02147, EC 2.4.2.1). Catalysed by purine-nucleoside phosphorylase: H9L21_12630; purine-nucleoside/S-methyl-5'-thioadenosine phosphorylase / adenosine deaminase: H9L21_06035.
(3) Guanine => Xanthine. Reaction R01676. No gene is listed for this step.
(4) Xanthine => Urate. Reaction R02103 or R02107. No gene is listed for this step.

Further reactions
- D-Ribose 5-phosphate => 5-Phospho-alpha-D-ribose 1-diphosphate. ATP + D-Ribose 5-phosphate <=> AMP + 5-Phospho-alpha-D-ribose 1-diphosphate (R01049, EC 2.7.6.1). Catalysed by ribose-phosphate pyrophosphokinase: H9L21_03230, prs (H9L21_11940).
- 1-(5'-Phosphoribosyl)-5-amino-4-imidazolecarboxamide <=> 5-Amino-4-imidazolecarboxyamide. 1-(5'-Phosphoribosyl)-5-amino-4-imidazolecarboxamide + Diphosphate <=> 5-Amino-4-imidazolecarboxyamide + 5-Phospho-alpha-D-ribose 1-diphosphate (R04378, EC 2.4.2.7). Catalysed by adenine phosphoribosyltransferase: H9L21_06760.
- Adenine => Hypoxanthine. Adenine + H2O <=> Hypoxanthine + Ammonia (R01244, EC 3.5.4.2). Catalysed by adenine deaminase: H9L21_14725.
- Hypoxanthine => IMP. IMP + Diphosphate <=> Hypoxanthine + 5-Phospho-alpha-D-ribose 1-diphosphate (R01132, EC 2.4.2.8). Catalysed by hypoxanthine phosphoribosyltransferase: hpt (H9L21_13535).
- Adenine <=> Deoxyadenosine. Deoxyadenosine + Orthophosphate <=> Adenine + 2-Deoxy-D-ribose 1-phosphate (R02557, EC 2.4.2.1). Catalysed by purine-nucleoside phosphorylase: H9L21_12630.
- dAMP <=> dADP. ATP + dAMP <=> ADP + dADP (R01547, EC 2.7.4.3). Catalysed by adenylate kinase: H9L21_02450.
- dAMP <=> Deoxyadenosine. dAMP + H2O <=> Deoxyadenosine + Orthophosphate (R02088, EC 3.1.3.5). Catalysed by 5'-nucleotidase: H9L21_13800.
- Deoxyadenosine => Deoxyinosine. Deoxyadenosine + H2O <=> Deoxyinosine + Ammonia (R02556, EC 3.5.4.4). Catalysed by adenosine deaminase: H9L21_12670, H9L21_02225.
- Deoxyinosine <=> Hypoxanthine. Deoxyinosine + Orthophosphate <=> Hypoxanthine + 2-Deoxy-D-ribose 1-phosphate (R02748, EC 2.4.2.1). Catalysed by purine-nucleoside phosphorylase: H9L21_12630.
- AMP <=> Adenine. AMP + Diphosphate <=> Adenine + 5-Phospho-alpha-D-ribose 1-diphosphate (R00190, EC 2.4.2.7). Catalysed by adenine phosphoribosyltransferase: H9L21_06760.
- Adenosine <=> AMP. ATP + Adenosine <=> ADP + AMP (R00185, EC 2.7.1.20). Catalysed by adenosine kinase: H9L21_05820.
- Adenosine <=> Adenine. Adenosine + Orthophosphate <=> Adenine + alpha-D-Ribose 1-phosphate (R01561, EC 2.4.2.1). Catalysed by purine-nucleoside phosphorylase: H9L21_12630; purine-nucleoside/S-methyl-5'-thioadenosine phosphorylase / adenosine deaminase: H9L21_06035.
- Xanthine => Xanthosine 5'-phosphate. Xanthosine 5'-phosphate + Diphosphate <=> Xanthine + 5-Phospho-alpha-D-ribose 1-diphosphate (R02142, EC 2.4.2.8). Catalysed by hypoxanthine phosphoribosyltransferase: hpt.
- Xanthosine 5'-phosphate => Xanthosine. Xanthosine 5'-phosphate + H2O <=> Xanthosine + Orthophosphate (R02719, EC 3.1.3.5). Catalysed by 5'-nucleotidase: H9L21_13800.
- Xanthosine <=> Xanthine. Xanthosine + Orthophosphate <=> Xanthine + alpha-D-Ribose 1-phosphate (R02297, EC 2.4.2.1). Catalysed by purine-nucleoside phosphorylase: H9L21_12630.
- Allantoate => (S)-Ureidoglycine. Allantoate + H2O <=> (S)-Ureidoglycine + Ammonia + CO2 (R02423, EC 3.5.3.9). Catalysed by allantoate deiminase: H9L21_04745.
- Urea => HCO3- + Ammonia. Urea + 2 H2O <=> HCO3- + 2 Ammonia (R13420, EC 3.5.1.5). Catalysed by urease subunit alpha: H9L21_10790; urease subunit beta: ureB (H9L21_10795); urease subunit gamma: H9L21_10800.
- (S)-Ureidoglycine => Glycine + Oxalureate. (S)-Ureidoglycine + Glyoxylate <=> Glycine + Oxalureate (R10908, EC 2.6.1.112). Catalysed by (S)-ureidoglycine---glyoxylate transaminase: H9L21_04740.
- ADP => P1,P4-Bis(5'-adenosyl)tetraphosphate. ADP + ATP <=> Orthophosphate + P1,P4-Bis(5'-adenosyl)tetraphosphate (R00126, EC 2.7.7.53). Catalysed by ATP adenylyltransferase: H9L21_06685.
- ATP => 3',5'-Cyclic AMP. ATP <=> 3',5'-Cyclic AMP + Diphosphate (R00089, EC 4.6.1.1). Catalysed by adenylate cyclase: H9L21_12510.
- GMP => IMP. IMP + Ammonia + NADP+ <=> GMP + NADPH + H+ (R01134, EC 1.7.1.7). Catalysed by GMP reductase: H9L21_00905.
- Guanine => GMP. GMP + Diphosphate <=> Guanine + 5-Phospho-alpha-D-ribose 1-diphosphate (R01229, EC 2.4.2.8). Catalysed by hypoxanthine phosphoribosyltransferase: hpt.
- dGTP => dGMP. dGTP + H2O <=> dGMP + Diphosphate (R01855, EC 3.6.1.-). Catalysed by XTP/dITP diphosphohydrolase: rdgB (H9L21_11895).
- dGMP <=> Deoxyguanosine. dGMP + H2O <=> Deoxyguanosine + Orthophosphate (R01968, EC 3.1.3.5). Catalysed by 5'-nucleotidase: H9L21_13800.
- dGMP <=> dGDP. ATP + dGMP <=> ADP + dGDP (R02090, EC 2.7.4.8). Catalysed by guanylate kinase: gmk.
- N6-Succino-2-amino-2'-deoxyadenylate => dZMP. N6-Succino-2-amino-2'-deoxyadenylate <=> dZMP + Fumarate (R12851, EC 4.3.2.2). Catalysed by adenylosuccinate lyase: H9L21_01185.
- dZMP => dZDP. dZMP + ATP <=> dZDP + ADP (R12852, EC 2.7.4.8). Catalysed by guanylate kinase: gmk.
- dZDP => dZTP. dZDP + ATP <=> dZTP + ADP (R12853, EC 2.7.4.6). Catalysed by nucleoside-diphosphate kinase: ndk.
- Deoxyguanosine <=> Guanine. Deoxyguanosine + Orthophosphate <=> Guanine + 2-Deoxy-D-ribose 1-phosphate (R01969, EC 2.4.2.1). Catalysed by purine-nucleoside phosphorylase: H9L21_12630.
- dGTP => Deoxyguanosine. dGTP + H2O <=> Deoxyguanosine + Triphosphate (R01856, EC 3.1.5.1). Catalysed by dGTPase: H9L21_05315.
- GTP => Guanosine 3'-diphosphate 5'-triphosphate. ATP + GTP <=> AMP + Guanosine 3'-diphosphate 5'-triphosphate (R00429, EC 2.7.6.5). Catalysed by GTP diphosphokinase / guanosine-3',5'-bis(diphosphate) 3'-diphosphatase: H9L21_06765; GTP pyrophosphokinase: H9L21_05565.
- Guanosine 3'-diphosphate 5'-triphosphate <=> Guanosine 3',5'-bis(diphosphate). Guanosine 3'-diphosphate 5'-triphosphate + H2O <=> Guanosine 3',5'-bis(diphosphate) + Orthophosphate (R03409, EC 3.6.1.11, 3.6.1.40). Catalysed by exopolyphosphatase / guanosine-5'-triphosphate,3'-diphosphate pyrophosphatase: H9L21_01825, H9L21_03385.
- Guanosine 3',5'-bis(diphosphate) <=> GDP. Guanosine 3',5'-bis(diphosphate) + H2O <=> GDP + Diphosphate (R00336, EC 3.1.7.2). Catalysed by GTP diphosphokinase / guanosine-3',5'-bis(diphosphate) 3'-diphosphatase: H9L21_06765.
- GTP => 3',5'-Cyclic GMP. GTP <=> 3',5'-Cyclic GMP + Diphosphate (R00434, EC 4.6.1.1). Catalysed by adenylate cyclase: H9L21_12510.
- IDP <=> ITP. ATP + IDP <=> ADP + ITP (R00722, EC 2.7.4.6). Catalysed by nucleoside-diphosphate kinase: ndk.
- ITP => IMP. ITP + H2O <=> IMP + Diphosphate (R00720, EC 3.6.1.66). Catalysed by XTP/dITP diphosphohydrolase: rdgB.
- alpha-D-Ribose 1-phosphate <=> D-Ribose 5-phosphate (R01057, EC 5.4.2.2). Catalysed by phosphoglucomutase: H9L21_01610.
- XTP => Xanthosine 5'-phosphate. XTP + H2O <=> Xanthosine 5'-phosphate + Diphosphate (R02720, EC 3.6.1.66). Catalysed by XTP/dITP diphosphohydrolase: rdgB.
- dIDP <=> dITP. ATP + dIDP <=> ADP + dITP (R03530, EC 2.7.4.6). Catalysed by nucleoside-diphosphate kinase: ndk.
- dITP => 2'-Deoxyinosine 5'-phosphate. dITP + H2O <=> 2'-Deoxyinosine 5'-phosphate + Diphosphate (R03531, EC 3.6.1.66). Catalysed by XTP/dITP diphosphohydrolase: rdgB.
- Sulfate => Adenylyl sulfate. ATP + Sulfate <=> Diphosphate + Adenylyl sulfate (R00529, EC 2.7.7.4). Catalysed by sulfate adenylyltransferase subunit 1: cysN (H9L21_13140); sulfate adenylyltransferase subunit 2: cysD (H9L21_13135); sulfate adenylyltransferase: cysC (H9L21_13125).
- Adenylyl sulfate => P1,P4-Bis(5'-adenosyl)tetraphosphate. Adenylyl sulfate + ATP <=> Sulfate + P1,P4-Bis(5'-adenosyl)tetraphosphate (R01618, EC 2.7.7.53). Catalysed by ATP adenylyltransferase: H9L21_06685.

Modules complete in this genome
- De novo purine biosynthesis, PRPP + glutamine => IMP (M00048)
- Adenine ribonucleotide biosynthesis, IMP => ADP,ATP (M00049)
- Guanine ribonucleotide biosynthesis, IMP => GDP,GTP (M00050)
- PRPP biosynthesis, ribose-5P => PRPP (M00005)
